S-adenosyl-L-methionine biosynthesis in Streptomyces coryli

Class: Amino-acid biosynthesis. Proteins placed by automatic annotation (unreviewed entries).

Sub-pathway: S-adenosyl-L-methionine from L-methionine
Step 1 of 1: methionine adenosyltransferase (EC 2.5.1.6). Genes: metK (G5C51_03845, A0A6G4TV96)
  L-methionine + ATP + H2O = S-adenosyl-L-methionine + phosphate + diphosphate [RHEA:21080]
